A KEGG organism pathway
Organism: Flavobacterium endoglycinae (Prokaryotes > Bacteria > Bacteroidota > Flavobacterium)
Projected from a reference pathway through KEGG orthologs, so not all of it need apply to this organism.

## Genes
* recJ (J0383_13090): single-stranded-DNA-specific exonuclease RecJ [K07462; EC 3.1.-.-]
* J0383_01920: single-stranded DNA-binding protein [K03111]
* J0383_08205: single-stranded DNA-binding protein [K03111]
* ssb (J0383_11805): single-stranded DNA-binding protein [K03111]
* J0383_19615: single-stranded DNA-binding protein [K03111]
* J0383_14955: DNA replication/repair protein RecF [K03629]
* recO (J0383_12620): DNA repair protein RecO [K03584]
* recR (J0383_14180): recombination protein RecR [K06187]
* recA (J0383_11290): recombinase RecA [K03553]
* polA (J0383_07530): DNA polymerase I [K02335; EC 2.7.7.7]
* ruvA (J0383_07330): Holliday junction branch migration protein RuvA [K03550]
* ruvB (J0383_07385): Holliday junction branch migration DNA helicase RuvB [K03551; EC 5.6.2.4]
* ruvC (J0383_09035): crossover junction endodeoxyribonuclease RuvC [K01159; EC 3.1.21.10]
* recG (J0383_23405): ATP-dependent DNA helicase RecG [K03655; EC 5.6.2.4]
* J0383_02120: DNA polymerase III subunit alpha [K02337; EC 2.7.7.7]
* dnaE (J0383_09480): DNA polymerase III subunit alpha [K02337; EC 2.7.7.7]
* J0383_19645: DNA polymerase III subunit alpha [K02337; EC 2.7.7.7]
* dnaN (J0383_22200): DNA polymerase III subunit beta [K02338; EC 2.7.7.7]
* dnaX (J0383_18705): DNA polymerase III subunit gamma/tau [K02343; EC 2.7.7.7]
* holA (J0383_23320): DNA polymerase III subunit delta [K02340; EC 2.7.7.7]
* J0383_11305: DNA polymerase III subunit delta' [K02341; EC 2.7.7.7]
* J0383_01450: GIY-YIG nuclease family protein [K02342; EC 2.7.7.7]
* J0383_02985: 3'-5' exonuclease [K02342; EC 2.7.7.7]
* J0383_05720: GIY-YIG nuclease family protein [K02342; EC 2.7.7.7]
* J0383_16300: 3'-5' exonuclease [K02342; EC 2.7.7.7]
* J0383_23030: 3'-5' exonuclease [K02342; EC 2.7.7.7]
* priA (J0383_01620): primosomal protein N' [K04066; EC 5.6.2.4]

The pathway described above: Homologous recombination - Flavobacterium endoglycinae
KEGG pathway fen03440
Class: Genetic Information Processing > Replication and repair

Homologous recombination (HR) is essential for the accurate repair of DNA double-strand breaks (DSBs), potentially lethal lesions. HR takes place in the late S-G2 phase of the cell cycle and involves the generation of a single-stranded region of DNA, followed by strand invasion, formation of a Holliday junction, DNA synthesis using the intact strand as a template, branch migration and resolution. It is investigated that RecA/Rad51 family proteins play a central role. The breast cancer susceptibility protein Brca2 and the RecQ helicase BLM (Bloom syndrome mutated) are tumor suppressors that maintain genome integrity, at least in part, through HR.
